Pathway: Vitamin B6 metabolism - Brevibacterium aurantiacum
KEGG pathway blin00750
Organism: Brevibacterium aurantiacum (Prokaryotes > Bacteria > Actinomycetota > Brevibacterium)
Projected from a reference pathway through KEGG orthologs, so not all of it need apply to this organism.
Class: Metabolism > Metabolism of cofactors and vitamins

[Reactions]
- 2-Oxo-3-hydroxy-4-phosphobutanoate <=> O-Phospho-4-hydroxy-L-threonine. O-Phospho-4-hydroxy-L-threonine + 2-Oxoglutarate <=> 2-Oxo-3-hydroxy-4-phosphobutanoate + L-Glutamate (R05085, EC 2.6.1.52). Catalysed by phosphoserine aminotransferase: BLSMQ_3219.
- Pyridoxine phosphate => Pyridoxal phosphate. Pyridoxine phosphate + Oxygen <=> Hydrogen peroxide + Pyridoxal phosphate (R00278, EC 1.4.3.5). Catalysed by pyridoxamine 5'-phosphate oxidase: BLSMQ_3218.
- D-Ribose 5-phosphate + D-Glyceraldehyde 3-phosphate + L-Glutamine => Pyridoxal phosphate. D-Ribose 5-phosphate + D-Glyceraldehyde 3-phosphate + L-Glutamine <=> Pyridoxal phosphate + L-Glutamate + 3 H2O + Orthophosphate (R10089, EC 4.3.3.6). Catalysed by pyridoxal 5'-phosphate synthase pdxS subunit: BLSMQ_1649; pyridoxal 5'-phosphate synthase pdxT subunit: BLSMQ_1648.
- O-Phospho-4-hydroxy-L-threonine => 4-Hydroxy-L-threonine. O-Phospho-4-hydroxy-L-threonine + H2O <=> 4-Hydroxy-L-threonine + Orthophosphate (R05086, EC 4.2.3.1). Catalysed by threonine synthase: BLSMQ_1748.
- Pyridoxal => Pyridoxal phosphate. ATP + Pyridoxal <=> ADP + Pyridoxal phosphate (R00174, EC 2.7.1.35). Catalysed by pyridoxine kinase: BLSMQ_2113.
- Pyridoxine <=> Pyridoxal. Pyridoxine + Oxygen <=> Pyridoxal + Hydrogen peroxide (R01711, EC 1.4.3.5). Catalysed by pyridoxamine 5'-phosphate oxidase: BLSMQ_3218.
- Pyridoxine => Pyridoxine phosphate. ATP + Pyridoxine <=> ADP + Pyridoxine phosphate (R01909, EC 2.7.1.35). Catalysed by pyridoxine kinase: BLSMQ_2113.
- Pyridoxamine phosphate => Pyridoxal phosphate. Pyridoxamine phosphate + H2O + Oxygen <=> Pyridoxal phosphate + Ammonia + Hydrogen peroxide (R00277, EC 1.4.3.5). Catalysed by pyridoxamine 5'-phosphate oxidase: BLSMQ_3218.
- Pyridoxamine <=> Pyridoxal. Pyridoxamine + H2O + Oxygen <=> Pyridoxal + Ammonia + Hydrogen peroxide (R01710, EC 1.4.3.5). Catalysed by pyridoxamine 5'-phosphate oxidase: BLSMQ_3218.
- Pyridoxamine => Pyridoxamine phosphate. ATP + Pyridoxamine <=> ADP + Pyridoxamine phosphate (R02493, EC 2.7.1.35). Catalysed by pyridoxine kinase: BLSMQ_2113.

[Compounds on the reference map, across all species]
Pyridoxal phosphate; L-Glutamine; D-Ribose 5-phosphate; D-Glyceraldehyde 3-phosphate; Succinate semialdehyde; Pyridoxal; Glycolaldehyde; D-Erythrose 4-phosphate; Pyridoxine; Pyridoxamine; Pyridoxine phosphate; Pyridoxamine phosphate; 4-Pyridoxate; 4-Pyridoxolactone; 2-(Acetamidomethylene)succinate; 3-Hydroxy-2-methylpyridine-5-carboxylate; 4-Phospho-D-erythronate; 2-(Hydroxymethyl)-4-oxobutanoate; 3-Hydroxy-2-methylpyridine-4,5-dicarboxylate; 2-(Hydroxymethyl)-3-(acetamidomethylene)succinate; 3-Hydroxy-4-hydroxymethyl-2-methylpyridine-5-carboxylate; 2-Methyl-3-hydroxy-5-formylpyridine-4-carboxylate; Isopyridoxal; 5-Pyridoxolactone; 2-Oxo-3-hydroxy-4-phosphobutanoate; O-Phospho-4-hydroxy-L-threonine; 4-Hydroxy-L-threonine; 2-Amino-3-oxo-4-phosphonooxybutyrate; 3-Amino-2-oxopropyl phosphate

[Modules complete in this genome]
- Pyridoxal phosphate biosynthesis, R5P + glyceraldehyde-3P + glutamine => pyridoxal-P (M00916)

[Related pathways]
- Glycolysis / Gluconeogenesis; Pentose phosphate pathway; Glyoxylate and dicarboxylate metabolism; Butanoate metabolism; Thiamine metabolism
